Protein lipoylation via endogenous pathway in Amycolatopsis thailandensis

Class: Protein modification. Proteins placed by automatic annotation (unreviewed entries).

Sub-pathway: protein N(6)-(lipoyl)lysine from octanoyl-[acyl-carrier-protein]
Step 1 of 2: lipoyl(octanoyl) transferase (EC 2.3.1.181). Genes: lipB (CFP71_37800, A0A229RHA1)
  octanoyl-[ACP] + L-lysyl-[protein] = N(6)-octanoyl-L-lysyl-[protein] + holo-[ACP] + H(+) [RHEA:17665]
Step 2 of 2: lipoyl synthase (EC 2.8.1.8). Genes: lipA (CFP71_37770, A0A229RGQ3), lipA (CFP71_06535, A0A229SGC4)
  [[Fe-S] cluster scaffold protein carrying a second [4Fe-4S](2+) cluster] + N(6)-octanoyl-L-lysyl-[protein] + 2 oxidized [2Fe-2S]-[ferredoxin] + 2 S-adenosyl-L-methionine + 4 H(+) = [[Fe-S] cluster scaffold protein] + N(6)-[(R)-dihydrolipoyl]-L-lysyl-[protein] + 4 Fe(3+) + 2 hydrogen sulfide + 2 5'-deoxyadenosine + 2 L-methionine + 2 reduced [2Fe-2S]-[ferredoxin] [RHEA:16585]
